Glycerophospholipid metabolism in Massilia atriviolacea

Class: Membrane lipid metabolism. Proteins placed by automatic annotation (unreviewed entries).

Member: glycerol-3-phosphate dehydrogenase [NAD(P)(+)] (EC 1.1.1.94); glycerol-3-phosphate dehydrogenase (NAD(+)) (EC 1.1.1.8). Genes: gpsA (EJB06_28240, A0A430HE49)
  sn-glycerol 3-phosphate + NAD(+) = dihydroxyacetone phosphate + NADH + H(+) [RHEA:11092]
  sn-glycerol 3-phosphate + NADP(+) = dihydroxyacetone phosphate + NADPH + H(+) [RHEA:11096]
